L-arginine biosynthesis in Ploceus nigricollis

Class: Amino-acid biosynthesis. Proteins placed by automatic annotation (unreviewed entries).

Sub-pathway: L-arginine from L-ornithine and carbamoyl phosphate
Step 2 of 3: argininosuccinate synthase (EC 6.3.4.5). Genes: Ass1 (PLONIG_R00325, A0A7L0Y8N9)
  L-citrulline + L-aspartate + ATP = 2-(N(omega)-L-arginino)succinate + AMP + diphosphate + H(+) [RHEA:10932]
